Pathway: Exopolysaccharide biosynthesis - Desulfocapsa sulfexigens
KEGG pathway dsf00543
Organism: Desulfocapsa sulfexigens (Prokaryotes > Bacteria > Thermodesulfobacteriota > Desulfocapsa)
The steps and any description are KEGG's general ones. This genome's genes are matched to them by orthology.
Class: Metabolism > Glycan biosynthesis and metabolism

[Genes]
UWK_00473: hypothetical protein [K16710]
UWK_01789: UDP-N-acetylmuramyl pentapeptide phosphotransferase/UDP-N-acetylglucosamine-1-phosphate transferase [K02851; EC 2.7.8.33, 2.7.8.35]
UWK_02354: putative membrane protein involved in D-alanine export [K19294]
UWK_02434: putative membrane protein involved in D-alanine export [K19294]
UWK_00104: serine acetyltransferase [K00640; EC 2.3.1.30]
UWK_03381: UDP-N-acetylglucosamine:LPS N-acetylglucosamine transferase [K25903]
UWK_03380: hypothetical protein [K25904]
